MapMan bin: Carbohydrate metabolism > plastidial glycolysis > phosphoglycerate mutase
Species: Solanum lycopersicum
Database: MapMan bin assignment (PLAZA 5.0)
Identifier: 3.12.6
Parent bin: Carbohydrate metabolism > plastidial glycolysis

Genes assigned to this bin (2):
- Solyc04g072800.4
- LOC101265817 (2,3-bisphosphoglycerate-dependent phosphoglycerate mutase 1)
